MapMan bin: RNA biosynthesis > transcriptional regulation > B3  transcription factor superfamily > transcription factor (LAV-ABI3)
Species: Populus trichocarpa
Database: MapMan bin assignment (PLAZA 5.0)
Identifier: 15.5.5.5
Parent bin: RNA biosynthesis > transcriptional regulation > B3  transcription factor superfamily

Genes assigned to this bin (5):
- LOC18107119 (B3 domain-containing transcription factor FUS3)
- LOC7495823 (B3 domain-containing transcription factor FUS3)
- LOC18103038 (B3 domain-containing transcription factor LEC2)
- LOC18097478 (B3 domain-containing transcription factor LEC2)
- LOC7471190 (B3 domain-containing transcription factor ABI3)
